Organism: Amnimonas aquatica. Proteins placed by automatic annotation (unreviewed entries).

Member: apolipoprotein N-acyltransferase (EC 2.3.1.269). Genes: lnt (C5O18_04480, A0A2P6AT33)
  N-terminal S-1,2-diacyl-sn-glyceryl-L-cysteinyl-[lipoprotein] + a glycerophospholipid = N-acyl-S-1,2-diacyl-sn-glyceryl-L-cysteinyl-[lipoprotein] + a 2-acyl-sn-glycero-3-phospholipid + H(+) [RHEA:48228]

Pathway: lipoprotein biosynthesis (N-acyl transfer) (protein modification) in Amnimonas aquatica.
